XMP biosynthesis via salvage pathway in Clostridium uliginosum

Class: Purine metabolism. Proteins placed by automatic annotation (unreviewed entries).

Sub-pathway: XMP from xanthine
Step 1 of 1: xanthine phosphoribosyltransferase (EC 2.4.2.22). Genes: xpt (SAMN05421842_101232, A0A1I1HAR0)
  XMP + diphosphate = xanthine + 5-phospho-alpha-D-ribose 1-diphosphate [RHEA:10800]
